Organism: Asticcacaulis benevestitus DSM 16100 = ATCC BAA-896. Proteins placed by automatic annotation (unreviewed entries).

Member: molybdopterin synthase (EC 2.8.1.12). Genes: ABENE_01195 (V4Q9C4)
  2 [molybdopterin-synthase sulfur-carrier protein]-C-terminal-Gly-aminoethanethioate + cyclic pyranopterin phosphate + H2O = molybdopterin + 2 [molybdopterin-synthase sulfur-carrier protein]-C-terminal Gly-Gly + 2 H(+) [RHEA:26333]
Member: molybdopterin molybdotransferase (EC 2.10.1.1). Genes: ABENE_14565 (V4P5H9)
  adenylyl-molybdopterin + molybdate = Mo-molybdopterin + AMP + H(+) [RHEA:35047]
Member: GTP 3',8-cyclase (EC 4.1.99.22). Genes: moaA (ABENE_02910, V4Q8B1)
  GTP + AH2 + S-adenosyl-L-methionine = (8S)-3',8-cyclo-7,8-dihydroguanosine 5'-triphosphate + 5'-deoxyadenosine + L-methionine + A + H(+) [RHEA:49576]
Member: cyclic pyranopterin monophosphate synthase (EC 4.6.1.17). Genes: moaC (ABENE_01190, V4Q414)
  (8S)-3',8-cyclo-7,8-dihydroguanosine 5'-triphosphate = cyclic pyranopterin phosphate + diphosphate [RHEA:49580]
Other members. Genes: ABENE_14570 (V4RCS2)

Pathway: molybdopterin biosynthesis (cofactor biosynthesis) in Asticcacaulis benevestitus DSM 16100 = ATCC BAA-896.
